L-arginine biosynthesis in Helicobacter pullorum MIT 98-5489

Class: Amino-acid biosynthesis. Proteins placed by automatic annotation (unreviewed entries).

Sub-pathway: N(2)-acetyl-L-ornithine from L-glutamate
Step 1 of 4: amino-acid N-acetyltransferase (EC 2.3.1.1); glutamate N-acetyltransferase (EC 2.3.1.35). Genes: argJ (HPMG_01763, C5F212)
  L-glutamate + acetyl-CoA = N-acetyl-L-glutamate + CoA + H(+) [RHEA:24292]
  N(2)-acetyl-L-ornithine + L-glutamate = N-acetyl-L-glutamate + L-ornithine [RHEA:15349]
Step 2 of 4: acetylglutamate kinase (EC 2.7.2.8). Genes: argB (HPMG_00941, C5EZP0)
  N-acetyl-L-glutamate + ATP = N-acetyl-L-glutamyl 5-phosphate + ADP [RHEA:14629]
Step 3 of 4: N-acetyl-gamma-glutamyl-phosphate reductase (EC 1.2.1.38). Genes: argC (HPMG_00310, C5EY83)
  N-acetyl-L-glutamate 5-semialdehyde + phosphate + NADP(+) = N-acetyl-L-glutamyl 5-phosphate + NADPH + H(+) [RHEA:21588]

Sub-pathway: carbamoyl phosphate from bicarbonate
Step 1 of 1: carbamoyl-phosphate synthase (glutamine-hydrolyzing) (EC 6.3.5.5). Genes: carA (HPMG_00838, C5EYN3)
  hydrogencarbonate + L-glutamine + 2 ATP + H2O = carbamoyl phosphate + L-glutamate + 2 ADP + phosphate + 2 H(+) [RHEA:18633]
Step 1 of 1: carbamoyl-phosphate synthase (glutamine-hydrolyzing) (EC 6.3.5.5); carbamoyl-phosphate synthase (ammonia) (EC 6.3.4.16). Genes: carB (HPMG_01478, C5F1S7)
  hydrogencarbonate + L-glutamine + 2 ATP + H2O = carbamoyl phosphate + L-glutamate + 2 ADP + phosphate + 2 H(+) [RHEA:18633]
  hydrogencarbonate + NH4(+) + 2 ATP = carbamoyl phosphate + 2 ADP + phosphate + 2 H(+) [RHEA:18029]

Sub-pathway: L-arginine from L-ornithine and carbamoyl phosphate
Step 2 of 3: argininosuccinate synthase (EC 6.3.4.5). Genes: argG (HPMG_00860, C5EYQ5)
  L-citrulline + L-aspartate + ATP = 2-(N(omega)-L-arginino)succinate + AMP + diphosphate + H(+) [RHEA:10932]
Step 3 of 3: argininosuccinate lyase (EC 4.3.2.1). Genes: argH (HPMG_01594, C5F1I5)
  2-(N(omega)-L-arginino)succinate = fumarate + L-arginine [RHEA:24020]
